Formaldehyde degradation in Ciceribacter lividus

Class: One-carbon metabolism. Proteins placed by automatic annotation (unreviewed entries).

Sub-pathway: formate from formaldehyde (H(4)MPT route)
Step 3 of 5: methenyltetrahydromethanopterin cyclohydrolase (EC 3.5.4.27). Genes: mch (DFR48_11260, A0A6I7HHH8)
  5,10-methenyl-5,6,7,8-tetrahydromethanopterin + H2O = N(5)-formyl-5,6,7,8-tetrahydromethanopterin + H(+) [RHEA:19053]
Step 4 of 5: formylmethanofuran--tetrahydromethanopterin N-formyltransferase (EC 2.3.1.101). Genes: ffsA (DFR48_11253, A0A6I7HKF2)
  N-formylmethanofuran + 5,6,7,8-tetrahydromethanopterin + H(+) = N(5)-formyl-5,6,7,8-tetrahydromethanopterin + methanofuran [RHEA:18061]
